Streptomyces venezuelae ATCC 15439
==================================

Carbohydrate-active enzymes of this genome, by CAZy family (locus or protein name [GenBank protein]).
Taxonomy ID: 54571
Lineage: cellular organisms; Bacteria; Bacillati; Actinomycetota; Actinomycetes; Kitasatosporales; Streptomycetaceae; Streptomyces
Glycoside Hydrolases (GH) in 139 proteins; GlycosylTransferases (GT) in 68 proteins; Polysaccharide Lyases (PL) in 11 proteins; Carbohydrate Esterases (CE) in 12 proteins; Auxiliary Activitys (AA) in 4 proteins; Carbohydrate-Binding Modules (CBM) in 76 proteins

GH1
  AQF52_6678 [ALO12271.1]
  AQF52_7876 [ALO13461.1]
  AQF52_7368 [ALO12954.1]
  AQF52_1010 [ALO06606.1]
  AQF52_0671 (fragment) [ALO06268.1]
  AQF52_1016 [ALO06612.1]
GH2
  AQF52_6693 [ALO12286.1]
GH3
  AQF52_5405 [ALO10999.1]
  AQF52_5362 [ALO10956.1]
  AQF52_0655 [ALO06252.1]
  AQF52_1288 [ALO06884.1]
  AQF52_5085 [ALO10679.1]
  AQF52_2500 [ALO08095.1]
  AQF52_2964 [ALO08558.1]
GH3+CBM6
  AQF52_6725 [ALO12318.1]
GH4
  AQF52_2898 [ALO08492.1]
  AQF52_6449 [ALO12042.1]
GH5
  AQF52_7445 [ALO13031.1]
  AQF52_5395 [ALO10989.1]
  AQF52_7272 [ALO12858.1]
  AQF52_0493 [ALO06091.1]
  AQF52_1325 [ALO06921.1]
GH6
  AQF52_5510 [ALO11104.1]
  AQF52_0673 [ALO06270.1]
  AQF52_3044 [ALO08638.1]
  AQF52_0674 [ALO06271.1]
GH9+CBM2
  AQF52_0675 [ALO06272.1]
GH10
  AQF52_0649 [ALO06246.1]
GH10+CBM13
  AQF52_0657 [ALO06254.1]
GH10+CBM2
  AQF52_3011 [ALO08605.1]
GH13
  AQF52_0491 [ALO06089.1]
  AQF52_5539 [ALO11133.1]
  AQF52_6076 [ALO11669.1]
  AQF52_2261 [ALO07856.1]
  AQF52_5540 [ALO11134.1]
  AQF52_7760 [ALO13346.1]
GH13+CBM20
  AQF52_2259 [ALO07854.1]
GH13+CBM41+CBM41+CBM48+GH13
  AQF52_2258 [ALO07853.1]
GH15
  AQF52_7297 [ALO12883.1]
  AQF52_0946 [ALO06542.1]
  AQF52_1868 [ALO07464.1]
  AQF52_1802 [ALO07398.1]
GH16
  AQF52_0227 [ALO05828.1]
  AQF52_3540 [ALO09134.1]
GH16+CBM13
  AQF52_7867 [ALO13452.1]
GH18
  AQF52_7654 [ALO13240.1]
  AQF52_5219 [ALO10813.1]
GH18+CBM5
  AQF52_1443 [ALO07039.1]
  AQF52_3035 [ALO08629.1]
GH20
  AQF52_0563 [ALO06160.1]
  AQF52_3157 [ALO08751.1]
  AQF52_3003 [ALO08597.1]
  AQF52_4982 [ALO10576.1]
GH23
  AQF52_4310 [ALO09904.1]
  AQF52_2595 [ALO08190.1]
GH25
  AQF52_3868 [ALO09462.1]
  AQF52_8007 (fragment) [ALO13589.1]
  AQF52_5418 [ALO11012.1]
GH26
  AQF52_3262 [ALO08856.1]
GH30
  AQF52_0650 [ALO06247.1]
GH30+CBM13
  AQF52_7868 [ALO13453.1]
GH31
  AQF52_6715 [ALO12308.1]
  AQF52_1389 [ALO06985.1]
GH31+CBM32
  AQF52_1331 [ALO06927.1]
GH31+CBM51
  AQF52_1653 [ALO07249.1]
GH33
  AQF52_0784 [ALO06381.1]
GH35
  AQF52_0492 [ALO06090.1]
  AQF52_2042 [ALO07637.1]
GH36
  AQF52_7444 [ALO13030.1]
  AQF52_0498 [ALO06096.1]
  AQF52_7377 [ALO12963.1]
  AQF52_7433 [ALO13019.1]
GH38
  AQF52_1324 [ALO06920.1]
  AQF52_0490 [ALO06088.1]
GH42
  AQF52_6730 [ALO12323.1]
  AQF52_6744 [ALO12337.1]
GH43+CBM35
  AQF52_0995 [ALO06591.1]
GH43+CBM91
  AQF52_0656 [ALO06253.1]
  AQF52_6707 [ALO12300.1]
GH51
  AQF52_6686 [ALO12279.1]
GH64
  AQF52_0527 [ALO06124.1]
GH65
  AQF52_0872 [ALO06468.1]
  AQF52_6928 [ALO12514.1]
GH74+CBM2
  AQF52_3012 [ALO08606.1]
GH77
  AQF52_2889 [ALO08483.1]
GH81
  AQF52_7372 [ALO12958.1]
GH84
  AQF52_5075 [ALO10669.1]
GH84+CBM32
  AQF52_2891 [ALO08485.1]
GH87
  AQF52_7761 [ALO13347.1]
GH89
  AQF52_1335 [ALO06931.1]
GH95
  AQF52_6731 [ALO12324.1]
GH101+CBM51
  AQF52_5647 [ALO11241.1]
GH109
  AQF52_1201 [ALO06797.1]
  AQF52_6550 [ALO12143.1]
GH114
  AQF52_2209 [ALO07804.1]
GH135
  AQF52_2210 (fragment) [ALO07805.1]
GH154
  AQF52_4893 [ALO10487.1]
GH171
  AQF52_1690 [ALO07286.1]
GH176
  AQF52_5897 (fragment) [ALO11490.1]
GH178
  AQF52_2418 [ALO08013.1]
GH184
  AQF52_5261 [ALO10855.1]
  AQF52_7054 [ALO12640.1]
GHnc
  AQF52_0316 [ALO05916.1]
  AQF52_2432 [ALO08027.1]
  AQF52_5143 [ALO10737.1]
  AQF52_6624 [ALO12217.1]
  AQF52_2021 [ALO07616.1]
  AQF52_1834 [ALO07430.1]
  AQF52_5123 [ALO10717.1]
  AQF52_5185 [ALO10779.1]
GHnc+CBM50
  AQF52_7065 [ALO12651.1]
  AQF52_3298 [ALO08892.1]
  AQF52_3297 [ALO08891.1]
  AQF52_1776 [ALO07372.1]
GT1
  AQF52_0528 [ALO06125.1]
  AQF52_5087 [ALO10681.1]
  AQF52_2348 (fragment) [ALO07943.1]
  AQF52_0609 [ALO06206.1]
GT2
  AQF52_1087 [ALO06683.1]
  AQF52_2836 [ALO08430.1]
  AQF52_7494 [ALO13080.1]
  AQF52_3101 [ALO08695.1]
  AQF52_4991 [ALO10585.1]
  AQF52_3544 [ALO09138.1]
  AQF52_3542 [ALO09136.1]
  AQF52_2822 [ALO08416.1]
  AQF52_2852 [ALO08446.1]
  AQF52_4190 [ALO09784.1]
  AQF52_2827 [ALO08421.1]
  AQF52_1732 [ALO07328.1]
  AQF52_2826 [ALO08420.1]
  AQF52_5925 [ALO11518.1]
  AQF52_3233 [ALO08827.1]
  AQF52_0947 [ALO06543.1]
  AQF52_3545 [ALO09139.1]
  AQF52_5508 [ALO11102.1]
  AQF52_1422 [ALO07018.1]
  AQF52_2835 [ALO08429.1]
  AQF52_3266 [ALO08860.1]
  AQF52_3304 [ALO08898.1]
  AQF52_7008 [ALO12594.1]
GT4
  AQF52_7509 [ALO13095.1]
  AQF52_5126 [ALO10720.1]
  AQF52_0951 [ALO06547.1]
  AQF52_7501 [ALO13087.1]
  AQF52_1771 [ALO07367.1]
  AQF52_5131 [ALO10725.1]
  AQF52_0949 [ALO06545.1]
  AQF52_2212 [ALO07807.1]
  AQF52_1410 [ALO07006.1]
  AQF52_5300 [ALO10894.1]
  AQF52_1517 [ALO07113.1]
  AQF52_2834 [ALO08428.1]
  AQF52_4532 [ALO10126.1]
  AQF52_1807 [ALO07403.1]
  AQF52_2825 [ALO08419.1]
  AQF52_1411 [ALO07007.1]
  AQF52_2167 [ALO07762.1]
  AQF52_2420 [ALO08015.1]
  AQF52_4367 [ALO09961.1]
  AQF52_6952 [ALO12538.1]
  AQF52_7518 [ALO13104.1]
GT20
  AQF52_4461 [ALO10055.1]
GT28
  AQF52_2116 [ALO07711.1]
GT35
  AQF52_5547 [ALO11141.1]
GT39
  AQF52_3378 [ALO08972.1]
GT51
  AQF52_5194 [ALO10788.1]
  AQF52_3086 [ALO08680.1]
  AQF52_3777 [ALO09371.1]
  AQF52_4095 [ALO09689.1]
GT81
  AQF52_4463 [ALO10057.1]
GT87
  AQF52_2805 [ALO08399.1]
GT119
  AQF52_2117 [ALO07712.1]
  AQF52_2839 [ALO08433.1]
  AQF52_4045 [ALO09639.1]
  AQF52_5436 [ALO11030.1]
GT121
  AQF52_5129 [ALO10723.1]
GTnc
  AQF52_3788 [ALO09382.1]
  AQF52_3221 [ALO08815.1]
  AQF52_1733 [ALO07329.1]
  AQF52_6513 [ALO12106.1]
PL1
  AQF52_6704 [ALO12297.1]
  AQF52_7385 [ALO12971.1]
PL3
  AQF52_2507 [ALO08102.1]
PL4
  AQF52_6701 [ALO12294.1]
PL6
  AQF52_7362 [ALO12948.1]
PL8
  AQF52_5648 [ALO11242.1]
PL11
  AQF52_0919 [ALO06515.1]
PL12
  AQF52_7504 [ALO13090.1]
PL26
  AQF52_6691 [ALO12284.1]
CE4
  AQF52_7542 [ALO13128.1]
  AQF52_7181 [ALO12767.1]
  AQF52_7090 [ALO12676.1]
  AQF52_3716 [ALO09310.1]
CE4+GT2
  AQF52_6626 [ALO12219.1]
CE7
  AQF52_6784 [ALO12376.1]
CE8
  AQF52_6703 [ALO12296.1]
CE9
  AQF52_4454 [ALO10048.1]
CE12
  AQF52_6705 [ALO12298.1]
  AQF52_6692 [ALO12285.1]
CE14
  AQF52_5247 [ALO10841.1]
  AQF52_5110 [ALO10704.1]
AA10
  AQF52_5417 [ALO11011.1]
  AQF52_3041 [ALO08635.1]
  AQF52_1747 [ALO07343.1]
CBM2+GH18
  AQF52_3018 [ALO08612.1]
  AQF52_5475 [ALO11069.1]
CBM2+GH48
  AQF52_6685 [ALO12278.1]
CBM2+GH5
  AQF52_6684 [ALO12277.1]
CBM2+GH6
  AQF52_6683 [ALO12276.1]
CBM3+GHnc
  AQF52_0564 [ALO06161.1]
CBM5+GH19
  AQF52_3817 [ALO09411.1]
CBM6
  AQF52_6432 [ALO12025.1]
CBM11+GH3
  AQF52_7869 [ALO13454.1]
CBM12
  AQF52_7367 [ALO12953.1]
  AQF52_4722 [ALO10316.1]
CBM13
  AQF52_0340 [ALO05940.1]
  AQF52_0994 [ALO06590.1]
  AQF52_6410 [ALO12003.1]
  AQF52_6618 [ALO12211.1]
  AQF52_1144 [ALO06740.1]
  AQF52_6210 [ALO11803.1]
  AQF52_5198 [ALO10792.1]
  AQF52_1717 [ALO07313.1]
  AQF52_6060 [ALO11653.1]
  AQF52_7926 [ALO13509.1]
  AQF52_7949 [ALO13531.1]
CBM13+CBM13
  AQF52_0770 [ALO06367.1]
CBM13+GH62
  AQF52_0645 [ALO06242.1]
CBM16+GH18
  AQF52_5757 [ALO11351.1]
  AQF52_5163 [ALO10757.1]
CBM25+CBM25+GH13
  AQF52_7340 [ALO12926.1]
CBM32
  AQF52_7875 [ALO13460.1]
  AQF52_0828 [ALO06425.1]
  AQF52_1996 [ALO07592.1]
CBM32+CBM32+AA5
  AQF52_6621 [ALO12214.1]
CBM32+CBM32+CBM32+GH87
  AQF52_7764 [ALO13350.1]
CBM32+CBM32+GH87
  AQF52_7763 [ALO13349.1]
CBM32+GH158+CBM32
  AQF52_1012 [ALO06608.1]
CBM32+GH55
  AQF52_1013 [ALO06609.1]
CBM32+GH8
  AQF52_0962 [ALO06558.1]
CBM32+GH85
  AQF52_1330 [ALO06926.1]
CBM32+PL31
  AQF52_7427 [ALO13013.1]
CBM35
  AQF52_4452 [ALO10046.1]
CBM35+PL9
  AQF52_7364 [ALO12950.1]
CBM42
  AQF52_7988 [ALO13570.1]
CBM48+GH13
  glycogen debranching enzyme (GlgX; AQF52_6078) [ALO11671.1]
  AQF52_5537 (fragment) [ALO11131.1]
  AQF52_5559 [ALO11153.1]
  AQF52_6071 [ALO11664.1]
  AQF52_6872 [ALO12460.1]
CBM50
  AQF52_6529 [ALO12122.1]
CBM50+GHnc
  AQF52_7592 [ALO13178.1]
CBM51
  AQF52_0714 (fragment) [ALO06311.1]
CBM51+CBM51
  AQF52_7767 [ALO13353.1]
CBM61+GH53
  AQF52_6742 [ALO12335.1]
CBMnc
  AQF52_4672 [ALO10266.1]
  AQF52_7790 [ALO13376.1]